Organism: [Actinobacillus] rossii. Proteins placed by automatic annotation (unreviewed entries).

Member: glucose-6-phosphate isomerase (EC 5.3.1.9). Genes: pgi (NCTC10801_01784, A0A380TVY7)
  alpha-D-glucose 6-phosphate = beta-D-fructose 6-phosphate [RHEA:11816]
Member: triose-phosphate isomerase (EC 5.3.1.1). Genes: tpiA (NCTC10801_00904, A0A380TQG8)
  D-glyceraldehyde 3-phosphate = dihydroxyacetone phosphate [RHEA:18585]
Member: phosphoenolpyruvate carboxykinase (ATP) (EC 4.1.1.49). Genes: pckA (NCTC10801_00508, A0A380TP96)
  oxaloacetate + ATP = phosphoenolpyruvate + ADP + CO2 [RHEA:18617]

Pathway: gluconeogenesis (carbohydrate biosynthesis) in [Actinobacillus] rossii.
